# Vancomycin resistance - Enterobacter soli
KEGG pathway eas01502
Organism: Enterobacter soli (Prokaryotes > Bacteria > Enterobacteria > Enterobacter)
Genes are placed on KEGG's reference pathway by orthology. The organism may not use every step.
Class: Human Diseases > Drug resistance: antimicrobial

Genes:
Entas_2189: peptidase M15D vanX D-ala-D-ala dipeptidase [K08641; EC 3.4.13.22]
Entas_0692: D-alanine--D-alanine ligase [K01921; EC 6.3.2.4]
Entas_0879: D-alanine--D-alanine ligase [K01921; EC 6.3.2.4]
Entas_0284: Alanine racemase [K01775; EC 5.1.1.1]
Entas_2500: Alanine racemase [K01775; EC 5.1.1.1]
Entas_0686: UDP-N-acetylmuramoylalanyl-D-glutamyl-2,6-diaminopimelate/D-alanyl-D-alanyl ligase [K01929; EC 6.3.2.10]
Entas_0687: Phospho-N-acetylmuramoyl-pentapeptide-transferase [K01000; EC 2.7.8.13]
Entas_0690: UDP-N-acetylglucosamine--N-acetylmuramyl-(pentapeptide) pyrophosphoryl-undecaprenol N-acetylglucosamine transferase [K02563; EC 2.4.1.227]
